# 3 > 7 > 1

Organism: Solanum tuberosum
Source: MapMan bin assignment (Mercator4 v7, UniTato)

Genes assigned to this bin (1):
- Soltu.DM.01G019000

Identifier: 3.7.1
Parent bin: 3 > 7
